Selenocysteinyl-tRNA(Sec) biosynthesis in Corticibacter populi

Class: Aminoacyl-tRNA biosynthesis. Proteins placed by automatic annotation (unreviewed entries).

Sub-pathway: L-seryl-tRNA(Sec) from L-serine and tRNA(Sec)
Step 1 of 1: serine--tRNA ligase (EC 6.1.1.11). Genes: serS (D8I35_11235, A0A3M6QRS5)
  tRNA(Ser) + L-serine + ATP = L-seryl-tRNA(Ser) + AMP + diphosphate + H(+) [RHEA:12292]
  tRNA(Sec) + L-serine + ATP = L-seryl-tRNA(Sec) + AMP + diphosphate + H(+) [RHEA:42580]
